# Glycolysis / Gluconeogenesis - Bacillus glycinifermentans
KEGG pathway bgy00010
Organism: Bacillus glycinifermentans (Prokaryotes > Bacteria > Bacilli > Bacillus)
The steps and any description are KEGG's general ones. This genome's genes are matched to them by orthology.
Class: Metabolism > Carbohydrate metabolism

Glycolysis is the process of converting glucose into pyruvate and generating small amounts of ATP (energy) and NADH (reducing power). It is a central pathway that produces important precursor metabolites: six-carbon compounds of glucose-6P and fructose-6P and three-carbon compounds of glycerone-P, glyceraldehyde-3P, glycerate-3P, phosphoenolpyruvate, and pyruvate. Acetyl-CoA, another important precursor metabolite, is produced by oxidative decarboxylation of pyruvate. When the enzyme genes of this pathway are examined in completely sequenced genomes, the reaction steps of three-carbon compounds from glycerone-P to pyruvate form a conserved core module, which is found in almost all organisms and which sometimes contains operon structures in bacterial genomes. Gluconeogenesis is a synthesis pathway of glucose from noncarbohydrate precursors. It is essentially a reversal of glycolysis with minor variations of alternative paths.

Glycolysis (Embden-Meyerhof pathway), glucose => pyruvate (module M00001, complete in this genome):
(1) alpha-D-Glucose => alpha-D-Glucose 6-phosphate. ATP + alpha-D-Glucose <=> ADP + alpha-D-Glucose 6-phosphate (R01786, EC 2.7.1.2). Catalysed by glucokinase: glcK (BGLY_2937).
(2) alpha-D-Glucose 6-phosphate <=> D-Fructose 6-phosphate (R13199, EC 5.3.1.9). Catalysed by glucose-6-phosphate isomerase: pgi (BGLY_3703).
(3) D-Fructose 6-phosphate => D-Fructose 1,6-bisphosphate. ATP + D-Fructose 6-phosphate <=> ADP + D-Fructose 1,6-bisphosphate (R00756, EC 2.7.1.11). Catalysed by 6-phosphofructokinase 1: pfkA (BGLY_3454).
(4) D-Fructose 1,6-bisphosphate <=> Glycerone phosphate + D-Glyceraldehyde 3-phosphate (R01068, EC 4.1.2.13). Catalysed by fructose-bisphosphate aldolase, class II: fbaA (BGLY_4364).
(5) Glycerone phosphate <=> D-Glyceraldehyde 3-phosphate. D-Glyceraldehyde 3-phosphate <=> Glycerone phosphate (R01015, EC 5.3.1.1). Catalysed by triosephosphate isomerase (TIM): tpiA (BGLY_4048).
(6) D-Glyceraldehyde 3-phosphate <=> 3-Phospho-D-glyceroyl phosphate. D-Glyceraldehyde 3-phosphate + Orthophosphate + NAD+ <=> 3-Phospho-D-glyceroyl phosphate + NADH + H+ (R01061, EC 1.2.1.12, 1.2.1.59). Catalysed by glyceraldehyde 3-phosphate dehydrogenase (phosphorylating): gapA (BGLY_4050); glyceraldehyde-3-phosphate dehydrogenase (NAD(P)+) (phosphorylating): gapB (BGLY_3440). Alternatively: D-Glyceraldehyde 3-phosphate + Orthophosphate + NADP+ <=> 3-Phospho-D-glyceroyl phosphate + NADPH + H+ (R01063, EC 1.2.1.59). Catalysed by glyceraldehyde-3-phosphate dehydrogenase (NAD(P)+) (phosphorylating): gapB.
(7) 3-Phospho-D-glyceroyl phosphate <=> 3-Phospho-D-glycerate. ATP + 3-Phospho-D-glycerate <=> ADP + 3-Phospho-D-glyceroyl phosphate (R01512, EC 2.7.2.3). Catalysed by phosphoglycerate kinase: pgk (BGLY_4049).
(8) 3-Phospho-D-glycerate <=> 2-Phospho-D-glycerate. 2-Phospho-D-glycerate <=> 3-Phospho-D-glycerate (R01518, EC 5.4.2.12). Catalysed by 2,3-bisphosphoglycerate-independent phosphoglycerate mutase: gpmI (BGLY_4047).
(9) 2-Phospho-D-glycerate <=> Phosphoenolpyruvate. 2-Phospho-D-glycerate <=> Phosphoenolpyruvate + H2O (R00658, EC 4.2.1.11). Catalysed by enolase 1/2/3: eno (BGLY_4046).
(10) Phosphoenolpyruvate => Pyruvate. ATP + Pyruvate <=> ADP + Phosphoenolpyruvate (R00200, EC 2.7.1.40). Catalysed by pyruvate kinase: pyk (BGLY_3453).

Gluconeogenesis, oxaloacetate => fructose-6P (module M00003, complete in this genome):
(1) Oxaloacetate => Phosphoenolpyruvate. ATP + Oxaloacetate <=> ADP + Phosphoenolpyruvate + CO2 (R00341, EC 4.1.1.49). Catalysed by phosphoenolpyruvate carboxykinase (ATP): pckA (BGLY_3605).
(2) Phosphoenolpyruvate <=> 2-Phospho-D-glycerate. Reaction R00658 (eno), as in step 9 of module M00001.
(3) 2-Phospho-D-glycerate <=> 3-Phospho-D-glycerate. Reaction R01518 (gpmI), as in step 8 of module M00001.
(4) 3-Phospho-D-glycerate <=> 3-Phospho-D-glyceroyl phosphate. Reaction R01512 (pgk), as in step 7 of module M00001.
(5) 3-Phospho-D-glyceroyl phosphate <=> D-Glyceraldehyde 3-phosphate. Reaction R01061 (gapA, gapB), as in step 6 of module M00001. Alternatively: Reaction R01063 (gapB), as in step 6 of module M00001.
(6) D-Glyceraldehyde 3-phosphate <=> Glycerone phosphate. Reaction R01015 (tpiA), as in step 5 of module M00001.
(7) Glycerone phosphate + D-Glyceraldehyde 3-phosphate <=> D-Fructose 1,6-bisphosphate. Reaction R01068 (fbaA), as in step 4 of module M00001.
(8) D-Fructose 1,6-bisphosphate => D-Fructose 6-phosphate. D-Fructose 1,6-bisphosphate + H2O <=> D-Fructose 6-phosphate + Orthophosphate (R00762, EC 3.1.3.11). Catalysed by fructose-1,6-bisphosphatase II: glpX (BGLY_4361).

Pyruvate oxidation, pyruvate => acetyl-CoA (module M00307, complete in this genome):
(1) Pyruvate + Thiamin diphosphate => 2-(alpha-Hydroxyethyl)thiamine diphosphate. Pyruvate + Thiamin diphosphate <=> 2-(alpha-Hydroxyethyl)thiamine diphosphate + CO2 (R00014, EC 1.2.4.1). Catalysed by pyruvate dehydrogenase E1 component subunit alpha: pdhA (BGLY_1668); pyruvate dehydrogenase E1 component subunit beta: pdhB (BGLY_1669).
(2) 2-(alpha-Hydroxyethyl)thiamine diphosphate + Enzyme N6-(lipoyl)lysine <=> [Dihydrolipoyllysine-residue acetyltransferase] S-acetyldihydrolipoyllysine + Thiamin diphosphate (R03270, EC 1.2.4.1). Catalysed by pyruvate dehydrogenase E1 component subunit alpha: pdhA; pyruvate dehydrogenase E1 component subunit beta: pdhB.
(3) [Dihydrolipoyllysine-residue acetyltransferase] S-acetyldihydrolipoyllysine <=> Acetyl-CoA + Enzyme N6-(dihydrolipoyl)lysine. Acetyl-CoA + Enzyme N6-(dihydrolipoyl)lysine <=> CoA + [Dihydrolipoyllysine-residue acetyltransferase] S-acetyldihydrolipoyllysine (R02569, EC 2.3.1.12). Catalysed by pyruvate dehydrogenase E2 component (dihydrolipoyllysine-residue acetyltransferase): BGLY_0870, pdhC (BGLY_1670).
  Alternative to steps 1-3: Pyruvate => Acetyl-CoA. Pyruvate + CoA + NAD+ <=> Acetyl-CoA + CO2 + NADH + H+ (R00209, EC 1.2.1.104). Catalysed by pyruvate dehydrogenase E1 component subunit alpha: pdhA; pyruvate dehydrogenase E1 component subunit beta: pdhB; dihydrolipoyl dehydrogenase: pdhD (BGLY_1671), bfmBC (BGLY_2861), BGLY_0871; pyruvate dehydrogenase E2 component (dihydrolipoyllysine-residue acetyltransferase): BGLY_0870, pdhC.
(4) Enzyme N6-(dihydrolipoyl)lysine <=> Enzyme N6-(lipoyl)lysine. Enzyme N6-(dihydrolipoyl)lysine + NAD+ <=> Enzyme N6-(lipoyl)lysine + NADH + H+ (R07618, EC 1.8.1.4). Catalysed by dihydrolipoyl dehydrogenase: pdhD, bfmBC, BGLY_0871.

Further reactions:
  alpha-D-Glucose <=> beta-D-Glucose (R01602, EC 5.1.3.3). Catalysed by aldose 1-epimerase: BGLY_1073.
  beta-D-Glucose => beta-D-Glucose 6-phosphate. ATP + beta-D-Glucose <=> ADP + beta-D-Glucose 6-phosphate (R01600, EC 2.7.1.2). Catalysed by glucokinase: glcK.
  alpha-D-Glucose 6-phosphate <=> beta-D-Glucose 6-phosphate (R02739, EC 5.3.1.9). Catalysed by glucose-6-phosphate isomerase: pgi.
  alpha-D-Glucose 6-phosphate <=> beta-D-Fructose 6-phosphate (R02740, EC 5.3.1.9). Catalysed by glucose-6-phosphate isomerase: pgi.
  Acetate => Acetyl-CoA. ATP + Acetate + CoA <=> AMP + Diphosphate + Acetyl-CoA (R00235, EC 6.2.1.1). Catalysed by acetyl-CoA synthetase: ytcI (BGLY_3485), BGLY_2308, acsA (BGLY_3515).
  Acetaldehyde <=> Acetate. Acetaldehyde + NAD+ + H2O <=> Acetate + NADH + H+ (R00710, EC 1.2.1.3). Catalysed by aldehyde dehydrogenase (NAD+): dhaS (BGLY_2501).
  (S)-Lactate <=> Pyruvate. (S)-Lactate + NAD+ <=> Pyruvate + NADH + H+ (R00703, EC 1.1.1.27). Catalysed by L-lactate dehydrogenase: ldh1 (BGLY_0373).
  Ethanol <=> Acetaldehyde. Ethanol + NADP+ <=> Acetaldehyde + NADPH + H+ (R00746, EC 1.1.1.2). Catalysed by alcohol dehydrogenase (NADP+): adhA (BGLY_2344).
  Ethanol <=> Acetaldehyde. Ethanol + NAD+ <=> Acetaldehyde + NADH + H+ (R00754, EC 1.1.1.1). Catalysed by S-(hydroxymethyl)glutathione dehydrogenase / alcohol dehydrogenase: adhB (BGLY_4229); acetaldehyde dehydrogenase / alcohol dehydrogenase: BGLY_4675.
  D-Glucose 1-phosphate <=> alpha-D-Glucose 6-phosphate (R00959, EC 5.4.2.2). Catalysed by phosphoglucomutase: pgcA (BGLY_1024).
  D-Glucose => alpha-D-Glucose 6-phosphate. Protein N(pi)-phospho-L-histidine + D-Glucose <=> Protein histidine + alpha-D-Glucose 6-phosphate (R02738, EC 2.7.1.199). Catalysed by sugar PTS system EIIA component: ypqE (BGLY_2630); glucose PTS system EIICBA or EIICB component: ptsG (BGLY_1589).
  Salicin => Salicin 6-phosphate. Protein N(pi)-phospho-L-histidine + Salicin <=> Protein histidine + Salicin 6-phosphate (R04394, EC 2.7.1.-). Catalysed by sugar PTS system EIIA component: ypqE.
  Salicin 6-phosphate => beta-D-Glucose 6-phosphate. Salicin 6-phosphate + H2O <=> Salicyl alcohol + beta-D-Glucose 6-phosphate (R05134, EC 3.2.1.86). Catalysed by 6-phospho-beta-glucosidase: BGLY_3112, licH (BGLY_4510); 6-phospho-beta-glucosidase: bglC1 (BGLY_0399), BGLY_4590, bglH (BGLY_4603), bglA (BGLY_4679), bglD (BGLY_2834), BGLY_4563.
  Arbutin => Arbutin 6-phosphate. Protein N(pi)-phospho-L-histidine + Arbutin <=> Protein histidine + Arbutin 6-phosphate (R05132, EC 2.7.1.-). Catalysed by sugar PTS system EIIA component: ypqE.
  Arbutin 6-phosphate => beta-D-Glucose 6-phosphate. Arbutin 6-phosphate + H2O <=> Hydroquinone + beta-D-Glucose 6-phosphate (R05133, EC 3.2.1.86). Catalysed by 6-phospho-beta-glucosidase: BGLY_3112, licH; 6-phospho-beta-glucosidase: bglC1, BGLY_4590, bglH, bglA, bglD, BGLY_4563.

Compounds on the reference map, across all species:
Pyruvate; Acetyl-CoA; D-Glucose; Acetate; Oxaloacetate; Thiamin diphosphate; Phosphoenolpyruvate; Acetaldehyde; D-Fructose 6-phosphate; D-Glucose 1-phosphate; Glycerone phosphate; D-Glyceraldehyde 3-phosphate; (S)-Lactate; 3-Phospho-D-glycerate; beta-D-Glucose; 3-Phospho-D-glyceroyl phosphate; alpha-D-Glucose; D-Fructose 1,6-bisphosphate; Ethanol; 2-Phospho-D-glycerate; alpha-D-Glucose 6-phosphate; 2,3-Bisphospho-D-glycerate; beta-D-Glucose 6-phosphate; Salicin; 2-(alpha-Hydroxyethyl)thiamine diphosphate; Arbutin; Arbutin 6-phosphate; Salicin 6-phosphate; Enzyme N6-(lipoyl)lysine; Enzyme N6-(dihydrolipoyl)lysine; [Dihydrolipoyllysine-residue acetyltransferase] S-acetyldihydrolipoyllysine

Modules complete in this genome:
  Glycolysis, core module involving three-carbon compounds (M00002)
  Gluconeogenesis, oxaloacetate => fructose-6P (M00003)
  Glycolysis (Embden-Meyerhof pathway), glucose => pyruvate (M00001)
  Pyruvate oxidation, pyruvate => acetyl-CoA (M00307)

Related pathways:
  Citrate cycle (TCA cycle); Pentose phosphate pathway; Starch and sucrose metabolism; Pyruvate metabolism; Propanoate metabolism; Carbon fixation by Calvin cycle
